A KEGG organism pathway
Organism: Arthrobacter zhangbolii (Prokaryotes > Bacteria > Actinomycetota > Arthrobacter)
The steps and any description are KEGG's general ones. This genome's genes are matched to them by orthology.
Only part of this genome's gene assignments is listed here.

## Reactions
Succinate + Quinone => Fumarate + Hydroquinone. Quinone + Succinate <=> Hydroquinone + Fumarate (R02164, EC 1.3.5.1). Catalysed by succinate dehydrogenase flavoprotein subunit: sdhA (MUK71_04650); succinate dehydrogenase iron-sulfur subunit: MUK71_04645; succinate dehydrogenase cytochrome b subunit: sdhC (MUK71_04660); succinate dehydrogenase membrane anchor subunit: MUK71_04655.

## Other genes on the map
cydB (MUK71_06980): cytochrome bd ubiquinol oxidase subunit II [K00426; EC 7.1.1.7]
atpB (MUK71_11130): F-type H+-transporting ATPase subunit a [K02108]
atpE (MUK71_11125): F-type H+-transporting ATPase subunit c [K02110]
atpA (MUK71_11110): F-type H+/Na+-transporting ATPase subunit alpha [K02111; EC 7.1.2.2, 7.2.2.1]
atpD (MUK71_11100): F-type H+/Na+-transporting ATPase subunit beta [K02112; EC 7.1.2.2, 7.2.2.1]
MUK71_08545: COX15/CtaA family protein [K02259; EC 1.17.99.9]
ctaD (MUK71_09045): cytochrome c oxidase subunit I [K02274; EC 7.1.1.9]
ctaD (MUK71_15400): cytochrome c oxidase subunit I [K02274; EC 7.1.1.9]
coxB (MUK71_09050): cytochrome c oxidase subunit II [K02275; EC 7.1.1.9]
MUK71_09015: Rieske 2Fe-2S domain-containing protein [K03890; EC 7.1.1.8]
ppk2 (MUK71_03270): polyphosphate kinase [K22468; EC 2.7.4.34]

The pathway described above: Oxidative phosphorylation - Arthrobacter zhangbolii
KEGG pathway azh00190
Class: Metabolism > Energy metabolism

## Modules complete in this genome
Succinate dehydrogenase, prokaryotes (M00149)
Cytochrome bc1 complex respiratory unit (M00151)
Cytochrome c oxidase, prokaryotes (M00155)
F-type ATPase, prokaryotes and chloroplasts (M00157)
